Organism: Halobacillus halophilus DSM 2266, genome GCF_000284515.1 (Bacilli); 11 of 16 orthologous groups of one pathway present.

- GltA, Citrate synthase (COG0372; EC 2.3.3.16): HBHAL_RS13495 (WP_014643993.1, 371 aa)
- AcnA, Aconitase A (COG1048; EC 4.2.1.3): HBHAL_RS10485 (WP_014643381.1, 901 aa), HBHAL_RS18520 (WP_014645050.1, 649 aa)
- Icd, Isocitrate dehydrogenase (COG0538; EC 1.1.1.42): HBHAL_RS13490 (WP_014643992.1, 424 aa)
- LeuB, Isocitrate dehydrogenase (COG0473; EC 1.1.1.42): HBHAL_RS07815 (WP_014642815.1, 368 aa)
- SucA, 2-oxoglutarate dehydrogenase complex, dehydrogenase (E1) component (COG0567; EC 1.2.4.2): HBHAL_RS05510 (WP_014642355.1, 957 aa)
- SucD, Succinyl-CoA synthetase, alpha subunit (COG0074; EC 6.2.1.5): HBHAL_RS09905 (WP_014643261.1, 300 aa)
- SucC, Succinyl-CoA synthetase, beta subunit (COG0045; EC 6.2.1.5): HBHAL_RS09900 (WP_014643260.1, 386 aa)
- SdhA, Succinate dehydrogenase, flavoprotein subunit (COG1053; EC 1.3.5.1): HBHAL_RS13270 (WP_014643945.1, 583 aa)
- SdhB/FrdB, Succinate dehydrogenase, Fe-S protein subunit (COG0479; EC 1.3.5.1): HBHAL_RS13265 (WP_041601681.1, 254 aa)
- FumC, Fumarase hydratase, class II (COG0114; EC 4.2.1.2): HBHAL_RS05945 (WP_014642440.1, 462 aa)
- Mdh, Malate dehydrogenase (COG0039; EC 1.1.1.37): HBHAL_RS12305 (WP_014643758.1, 320 aa), HBHAL_RS13485 (WP_014643991.1, 312 aa), HBHAL_RS15925 (WP_014644491.1, 321 aa)
Not found in this genome: AcnB (COG1049), IcdM (COG2838), TtdA (COG1951), FumA (COG1838), AllD (COG2055)

Pathway or system: TCA cycle.
